Metabolic network bigg_iIT341 of Helicobacter pylori (strain ATCC 700392 / 26695) (Campylobacter pylori): one group of reactions.

- S-ribosylhomocysteine cleavage enzyme (RHCCE): S-Ribosyl-L-homocysteine => (S)-4,5-dihydroxypentane-2,3-dione + L-homocysteine [cytoplasm]. Genes: HP0105

Group: Lyases: carbon-sulfur lyases (EC 4.4)
